EMBL GEMs Aeromonas simiae CIP 107798: Carbohydrates and related molecules
Organism: Aeromonas simiae CIP 107798
5 reactions and 1 gene.
The model file names no subsystems; reactions are grouped by the subsystem or pathway that their identifiers have in BiGG, VMH, KEGG or MetaCyc, so a group may be only a fragment of its pathway.

reaction | equation | compartment | EC | gene rule | PMID
Beta glucosidase  cellobiose | H2O + Cellobiose → 2 D-Glucose | extracellular space | 3.2.1.21, 3.2.1.74 | WP_042048202.1 | -
Beta glucosidase  methyl alpha D glucoside | H2O + Alpha Methyl D glucoside → D-Glucose + Methanol | extracellular space | 3.2.1.21 | WP_042048202.1 | -
Beta glucosidase | H2O + Beta Methylglucoside → D-Glucose + Methanol | extracellular space | 3.2.1.21 | WP_042048202.1 | -
Inositol catabolic reactions  lumped | ATP + 2-Inosose → ADP + Dihydroxyacetone phosphate + 2 H+ + Malonate semialdehyde | cytosol | - | - | -
Salicin 6 phosphate glucohydrolase | H2O + Salicin 6-phosphate → D-Glucose 6-phosphate + 2 Hydroxymethyl phenol | cytosol | 3.2.1.86 | WP_042048202.1 | -